Steroid degradation - Escherichia coli BL21(DE3)
KEGG pathway ebe00984
Organism: Escherichia coli BL21(DE3) (Prokaryotes > Bacteria > Enterobacteria > Escherichia)
Derived from the reference map by orthology, which does not show that the pathway is active here.
Class: Metabolism > Xenobiotics biodegradation and metabolism

## Reactions
- 3-[(3aS,4S,5R,7aS)-5-Hydroxy-7a-methyl-1-oxooctahydro-1H-inden-4-yl]-3-oxopropanoyl-CoA => Acetyl-CoA + (3aS,4S,5R,7aS)-5-Hydroxy-7a-methyl-1-oxooctahydro-1H-indene-4-carboxyl-CoA. 3-[(3aS,4S,5R,7aS)-5-Hydroxy-7a-methyl-1-oxooctahydro-1H-inden-4-yl]-3-oxopropanoyl-CoA + CoA <=> (3aS,4S,5R,7aS)-5-Hydroxy-7a-methyl-1-oxooctahydro-1H-indene-4-carboxyl-CoA + Acetyl-CoA (R13479, EC 2.3.1.16). Catalysed by acetyl-CoA acyltransferase: fadI (B21_02227), fadA (B21_03685).
- 9-Carboxy-6-methyl-3,7-dioxononanoyl-CoA => Acetyl-CoA + 7-Carboxy-4-methyl-5-oxoheptanoyl-CoA. 9-Carboxy-6-methyl-3,7-dioxononanoyl-CoA + CoA <=> 7-Carboxy-4-methyl-5-oxoheptanoyl-CoA + Acetyl-CoA (R13483, EC 2.3.1.16). Catalysed by acetyl-CoA acyltransferase: fadI, fadA.
- 3,24-Dioxocholest-4-en-26-oyl-CoA => Propanoyl-CoA + 3-Oxochol-4-en-24-oyl-CoA. 3,24-Dioxocholest-4-en-26-oyl-CoA + CoA <=> 3-Oxochol-4-en-24-oyl-CoA + Propanoyl-CoA (R13467, EC 2.3.1.16). Catalysed by acetyl-CoA acyltransferase: fadI, fadA.
- 3,22-Dioxochol-4-en-24-oyl-CoA => Acetyl-CoA + 3-Oxopregnene-20-carboxyl-CoA. 3,22-Dioxochol-4-en-24-oyl-CoA + CoA <=> 3-Oxopregnene-20-carboxyl-CoA + Acetyl-CoA (R13471, EC 2.3.1.16). Catalysed by acetyl-CoA acyltransferase: fadI, fadA.
